A KEGG organism pathway
Organism: Staphylococcus saprophyticus (Prokaryotes > Bacteria > Bacilli > Staphylococcus)
The steps and any description are KEGG's general ones. This genome's genes are matched to them by orthology.

Genes
SSP1465: DNA mismatch repair protein [K03555]
SSP1651: MutS-like protein [K07456]
SSP1464: DNA mismatch repair protein [K03572]
SSP0886: ATP-dependent DNA helicase [K03657; EC 5.6.2.4]
SSP1231: exodeoxyribonuclease large subunit [K03601; EC 3.1.11.6]
SSP1232: exodeoxyribonuclease small subunit [K03602; EC 3.1.11.6]
SSP1123: putative single-strand DNA-specific exonuclease [K07462; EC 3.1.-.-]
SSP0787: putative single strand DNA binding protein [K03111]
SSP2372: single-strand DNA-binding protein [K03111]
SSP1064: DNA polymerase III alpha chain [K02337; EC 2.7.7.7]
SSP1504: DNA polymerase III alpha chain PolC-type [K03763; EC 2.7.7.7]
SSP0002: DNA polymerase III beta subunit [K02338; EC 2.7.7.7]
SSP2278: DNA polymerase III gamma and tau subunits [K02343; EC 2.7.7.7]
SSP1171: conserved hypothetical protein [K02340; EC 2.7.7.7]
SSP2272: DNA polymerase III delta' subunit [K02341; EC 2.7.7.7]
SSP0897: putative exonuclease [K02342; EC 2.7.7.7]
SSP0887: NAD-dependent DNA ligase [K01972; EC 6.5.1.2]

The pathway described above: Mismatch repair - Staphylococcus saprophyticus
KEGG pathway ssp03430
Class: Genetic Information Processing > Replication and repair
